A KEGG organism pathway
Organism: Chitinophaga agri (Prokaryotes > Bacteria > Bacteroidota > Chitinophaga)
The steps and any description are KEGG's general ones. This genome's genes are matched to them by orthology.

Reaction sequence 1:
Step 1: D-Fructose 6-phosphate <=> D-Mannose 6-phosphate. D-Mannose 6-phosphate <=> D-Fructose 6-phosphate (R00772, EC 5.3.1.8). Catalysed by mannose-6-phosphate isomerase: manA (GWR21_03550).
Step 2: D-Mannose 6-phosphate <=> D-Mannose 1-phosphate (R01818, EC 5.4.2.8). Catalysed by phosphomannomutase: glmM (GWR21_24645).
Step 3: D-Mannose 1-phosphate => GDP-mannose. GTP + D-Mannose 1-phosphate <=> Diphosphate + GDP-mannose (R00885, EC 2.7.7.13). Catalysed by mannose-1-phosphate guanylyltransferase: GWR21_19460, GWR21_27055.

Reaction sequence 2:
Step 1: GDP-mannose => GDP-4-dehydro-6-deoxy-D-mannose. GDP-mannose <=> GDP-4-dehydro-6-deoxy-D-mannose + H2O (R00888, EC 4.2.1.47). Catalysed by GDPmannose 4,6-dehydratase: gmd (GWR21_21055), gmd (GWR21_27070).
Step 2: GDP-4-dehydro-6-deoxy-D-mannose => GDP-L-fucose. GDP-L-fucose + NADP+ <=> GDP-4-dehydro-6-deoxy-D-mannose + NADPH + H+ (R05692, EC 1.1.1.271). Catalysed by GDP-L-fucose synthase: GWR21_21060, GWR21_27060.

Further reactions:
- D-Fructose => D-Fructose 6-phosphate. ATP + D-Fructose <=> ADP + D-Fructose 6-phosphate (R00760, EC 2.7.1.4). Catalysed by fructokinase: GWR21_18440.
- D-Fructose 6-phosphate => D-Fructose 1,6-bisphosphate. ATP + D-Fructose 6-phosphate <=> ADP + D-Fructose 1,6-bisphosphate (R00756, EC 2.7.1.11). Catalysed by 6-phosphofructokinase 1: pfkA (GWR21_26870); 6-phosphofructokinase 2: GWR21_00735.
- D-Fructose 1,6-bisphosphate => D-Fructose 6-phosphate. D-Fructose 1,6-bisphosphate + H2O <=> D-Fructose 6-phosphate + Orthophosphate (R00762, EC 3.1.3.11). Catalysed by fructose-1,6-bisphosphatase I: fbp (GWR21_07645).
- D-Fructose 1,6-bisphosphate <=> D-Glyceraldehyde 3-phosphate. D-Fructose 1,6-bisphosphate <=> Glycerone phosphate + D-Glyceraldehyde 3-phosphate (R01068, EC 4.1.2.13). Catalysed by fructose-bisphosphate aldolase, class II: fbaA (GWR21_05130); fructose-bisphosphate aldolase, class I: GWR21_26300.
- D-Glyceraldehyde 3-phosphate <=> Glycerone phosphate (R01015, EC 5.3.1.1). Catalysed by triosephosphate isomerase (TIM): GWR21_10790.
- D-Fructose 1-phosphate <=> Glycerone phosphate + D-Glyceraldehyde (R02568, EC 4.1.2.13). Catalysed by fructose-bisphosphate aldolase, class II: fbaA; fructose-bisphosphate aldolase, class I: GWR21_26300.
- Fructan => D-Fructose. Fructan(n+1) + H2O <=> D-Fructose + Fructan(n) (R00879, EC 3.2.1.80). Catalysed by fructan beta-fructosidase: GWR21_07125.
- L-Rhamnose <=> L-Rhamnulose (R02437, EC 5.3.1.14). Catalysed by L-rhamnose isomerase / sugar isomerase: GWR21_00430.
- D-Sorbitol <=> D-Fructose. D-Sorbitol + NAD+ <=> D-Fructose + NADH + H+ (R00875, EC 1.1.1.14). Catalysed by L-iditol 2-dehydrogenase: GWR21_26060, GWR21_30335.
- alpha-D-Glucose <=> D-Fructose (R00878, EC 5.3.1.5). Catalysed by xylose isomerase: xylA (GWR21_25060).
- D-Allose 6-phosphate <=> D-Allulose 6-phosphate (R09030, EC 5.3.1.6). Catalysed by ribose 5-phosphate isomerase B: rpiB (GWR21_20660).
- L-Fucono-1,5-lactone => L-Fuconate. L-Fucono-1,5-lactone + H2O <=> L-Fuconate (R10689, EC 3.1.1.120). Catalysed by L-fucono-1,5-lactonase: GWR21_25410.
- beta-L-Fucopyranose => L-Fucono-1,5-lactone. beta-L-Fucopyranose + NADP+ <=> L-Fucono-1,5-lactone + NADPH + H+ (R13105, EC 1.1.1.435). Catalysed by L-fucose dehydrogenase: GWR21_25415.
- D-Mannitol 1-phosphate <=> Mannitol. D-Mannitol 1-phosphate + H2O <=> Mannitol + Orthophosphate (R02167, EC 3.1.3.22). Catalysed by mannitol-1-/sugar-/sorbitol-6-/2-deoxyglucose-6-phosphatase: hxpB (GWR21_12565).

The pathway described above: Fructose and mannose metabolism - Chitinophaga agri
KEGG pathway chih00051
Class: Metabolism > Carbohydrate metabolism

Modules complete in this genome:
- GDP-L-Fuc biosynthesis, GDP-Man => GDP-L-Fuc (M01016)
- GDP-Man biosynthesis, Fru-6P => GDP-Man (M01000)
